Organism: Calamus simplicifolius
Source: MapMan bin assignment (PLAZA 5.0)

Genes assigned to this bin (1):
- CALSI_Maker00013555

MapMan bin: Coenzyme metabolism > phylloquinone biosynthesis > isochorismate synthase (ICS)
Identifier: 7.14.2
Parent bin: Coenzyme metabolism > phylloquinone biosynthesis
